Organism: Fervidobacterium nodosum Rt17-B1. Proteins placed by automatic annotation (unreviewed entries).

Sub-pathway: 2-hydroxy-3-oxobutyl phosphate from D-ribulose 5-phosphate
Step 1 of 1: 3,4-dihydroxy-2-butanone-4-phosphate synthase (EC 4.1.99.12); GTP cyclohydrolase II (EC 3.5.4.25). Genes: ribA (Fnod_1417, A7HMX8)
  D-ribulose 5-phosphate = (2S)-2-hydroxy-3-oxobutyl phosphate + formate + H(+) [RHEA:18457]
  GTP + 4 H2O = 2,5-diamino-6-hydroxy-4-(5-phosphoribosylamino)-pyrimidine + formate + 2 phosphate + 3 H(+) [RHEA:23704]

Sub-pathway: 5-amino-6-(D-ribitylamino)uracil from GTP
Step 2 of 4: diaminohydroxyphosphoribosylaminopyrimidine deaminase (EC 3.5.4.26); 5-amino-6-(5-phosphoribosylamino)uracil reductase (EC 1.1.1.193). Genes: Fnod_1415 (A7HMX6)
  2,5-diamino-6-hydroxy-4-(5-phosphoribosylamino)-pyrimidine + H2O + H(+) = 5-amino-6-(5-phospho-D-ribosylamino)uracil + NH4(+) [RHEA:21868]
  5-amino-6-(5-phospho-D-ribitylamino)uracil + NADP(+) = 5-amino-6-(5-phospho-D-ribosylamino)uracil + NADPH + H(+) [RHEA:17845]

Sub-pathway: riboflavin from 2-hydroxy-3-oxobutyl phosphate and 5-amino-6-(D-ribitylamino)uracil
Step 1 of 2: 6,7-dimethyl-8-ribityllumazine synthase (EC 2.5.1.78). Genes: ribH (Fnod_1418, A7HMX9)
  (2S)-2-hydroxy-3-oxobutyl phosphate + 5-amino-6-(D-ribitylamino)uracil = 6,7-dimethyl-8-(1-D-ribityl)lumazine + phosphate + 2 H2O + H(+) [RHEA:26152]

Pathway: riboflavin biosynthesis (cofactor biosynthesis) in Fervidobacterium nodosum Rt17-B1.
